C5-Branched dibasic acid metabolism - Hirschia baltica
KEGG pathway hba00660
Organism: Hirschia baltica (Prokaryotes > Bacteria > Alphaproteobacteria > Hirschia)
The steps and any description are KEGG's general ones. This genome's genes are matched to them by orthology.
Class: Metabolism > Carbohydrate metabolism

Isoleucine biosynthesis, pyruvate => 2-oxobutanoate (module M00535, partly present)
1. Pyruvate => (R)-2-Methylmalate. Reaction R07399. No gene is listed for this step.
2. (R)-2-Methylmalate <=> 2-Methylmaleate. (R)-2-Methylmalate <=> 2-Methylmaleate + H2O (R03896, EC 4.2.1.35). Catalysed by 3-isopropylmalate/(R)-2-methylmalate dehydratase large subunit: Hbal_0895, Hbal_1505, Hbal_1511, Hbal_1533; 3-isopropylmalate/(R)-2-methylmalate dehydratase small subunit: Hbal_1504, Hbal_1512, Hbal_1532, Hbal_2305.
3. 2-Methylmaleate <=> D-erythro-3-Methylmalate. 2-Methylmaleate + H2O <=> D-erythro-3-Methylmalate (R03898, EC 4.2.1.35). Catalysed by 3-isopropylmalate/(R)-2-methylmalate dehydratase large subunit: Hbal_0895, Hbal_1505, Hbal_1511, Hbal_1533; 3-isopropylmalate/(R)-2-methylmalate dehydratase small subunit: Hbal_1504, Hbal_1512, Hbal_1532, Hbal_2305.
4. D-erythro-3-Methylmalate <=> 2-Oxobutanoate. 2-Oxobutanoate + CO2 + NADH + H+ <=> D-erythro-3-Methylmalate + NAD+ (R00994, EC 1.1.1.85). Catalysed by 3-isopropylmalate dehydrogenase: Hbal_2302.

Further reactions
  Pyruvate => (S)-2-Acetolactate. (S)-2-Acetolactate + CO2 <=> 2 Pyruvate (R00226, EC 2.2.1.6). Catalysed by acetolactate synthase I/II/III large subunit: Hbal_0467, Hbal_2610; acetolactate synthase I/III small subunit: Hbal_0468.
  Propanoyl-CoA + Glyoxylate <=> L-erythro-3-Methylmalyl-CoA (R00934, EC 4.1.3.24). Catalysed by malyl-CoA/(S)-citramalyl-CoA lyase: Hbal_0778.
  L-erythro-3-Methylmalyl-CoA <=> 2-Methylfumaryl-CoA. L-erythro-3-Methylmalyl-CoA <=> 2-Methylfumaryl-CoA + H2O (R05076, EC 4.2.1.148). Catalysed by 2-methylfumaryl-CoA hydratase: Hbal_0271.
  Itaconate <=> Itaconyl-CoA. ATP + Itaconate + CoA <=> ADP + Orthophosphate + Itaconyl-CoA (R02404, EC 6.2.1.5). Catalysed by succinyl-CoA synthetase alpha subunit: Hbal_2246; succinyl-CoA synthetase beta subunit: Hbal_2247.
  (3S)-Citramalyl-CoA <=> Pyruvate. (3S)-Citramalyl-CoA <=> Acetyl-CoA + Pyruvate (R00237, EC 4.1.3.25). Catalysed by malyl-CoA/(S)-citramalyl-CoA lyase: Hbal_0778.
